MapMan bin: Multi-process regulation > TOR (Target Of Rapamycin) signalling > protein kinase (YAK1)
Species: Acer truncatum
Database: MapMan bin assignment (PLAZA 5.0)
Identifier: 27.10.3
Parent bin: Multi-process regulation > TOR (Target Of Rapamycin) signalling

Genes assigned to this bin (2):
- Atru.chr12.1812
- Atru.chr13.64
